Methylglyoxal degradation in Paracoccus solventivorans

Class: Secondary metabolite metabolism. Proteins placed by automatic annotation (unreviewed entries).

Sub-pathway: (R)-lactate from methylglyoxal
Step 2 of 2: hydroxyacylglutathione hydrolase (EC 3.1.2.6). Genes: gloB (SAMN05444389_10521, A0A1M7GW56)
  an S-(2-hydroxyacyl)glutathione + H2O = a 2-hydroxy carboxylate + glutathione + H(+) [RHEA:21864]
